L-arginine degradation via ADI pathway in Streptomyces pactum

Class: Amino-acid degradation. Proteins placed by automatic annotation (unreviewed entries).

Sub-pathway: carbamoyl phosphate from L-arginine
Step 1 of 2: arginine deiminase (EC 3.5.3.6). Genes: arcA (B1H29_02420, A0A1S6J2F8), arcA (B1H29_08995, A0A1S6J5K4)
  L-arginine + H2O = L-citrulline + NH4(+) [RHEA:19597]
